Organism: Caloramator E03, genome GCF_006016075.1 (Clostridia); 6 of 6 orthologous groups of one pathway present.

- RnfA, Na+-translocating ferredoxin:NAD+ oxidoreductase RNF, RnfA subunit (COG4657; EC 7.2.1.2): FDN13_RS01215 (WP_138978509.1, 192 aa)
- RnfB, Na+-translocating ferredoxin:NAD+ oxidoreductase RNF, RnfB subunit (COG2878; EC 7.2.1.2): FDN13_RS01210 (WP_138980995.1, 274 aa), FDN13_RS01815 (WP_243120283.1, 308 aa)
- RnfC, Na+-translocating ferredoxin:NAD+ oxidoreductase  RNF, RnfC subunit (COG4656; EC 7.2.1.2): FDN13_RS01235 (WP_138978513.1, 440 aa), FDN13_RS09740 (WP_207670876.1, 451 aa), FDN13_RS12860 (WP_138980761.1, 443 aa), FDN13_RS14085 (WP_138980974.1, 435 aa)
- RnfD, Na+-translocating ferredoxin:NAD+ oxidoreductase  RNF, RnfD subunit (COG4658; EC 7.2.1.2): FDN13_RS01230 (WP_138978512.1, 310 aa)
- RnfE, Na+-translocating ferredoxin:NAD+ oxidoreductase  RNF, RnfE subunit (COG4660; EC 7.2.1.2): FDN13_RS01220 (WP_138978510.1, 223 aa)
- RnfG, Na+-translocating ferredoxin:NAD+ oxidoreductase RNF, RnfG subunit (COG4659; EC 7.2.1.2): FDN13_RS01225 (WP_138978511.1, 190 aa)

Pathway or system: Na+-translocating Fd:NADH oxidoreductase.
